A KEGG organism pathway
Organism: Montipora capricornis (leaf plate montipora) (Eukaryotes > Animals > other Eumetazoa > Cnidarians)
Genes are placed on KEGG's reference pathway by orthology. The organism may not use every step.
Only part of this genome's gene assignments is listed here.

Reaction sequence 1
1. Acyl-CoA + Acetyl-CoA => 3-Oxoacyl-CoA. Acyl-CoA + Acetyl-CoA <=> CoA + 3-Oxoacyl-CoA (R00391, EC 2.3.1.16). Catalysed by acetyl-CoA acyltransferase 2: 138022161; acetyl-CoA acyltransferase: 138045453.
2. 3-Oxoacyl-CoA <=> (3S)-3-Hydroxyacyl-CoA. (3S)-3-Hydroxyacyl-CoA + NAD+ <=> 3-Oxoacyl-CoA + NADH + H+ (R01778, EC 1.1.1.211, 1.1.1.35). Catalysed by 3-hydroxyacyl-CoA dehydrogenase: 138033783; enoyl-CoA hydratase / long-chain 3-hydroxyacyl-CoA dehydrogenase: 138045464.
3. (3S)-3-Hydroxyacyl-CoA <=> trans-2,3-Dehydroacyl-CoA. (3S)-3-Hydroxyacyl-CoA <=> trans-2,3-Dehydroacyl-CoA + H2O (R02685, EC 4.2.1.17). Catalysed by enoyl-CoA hydratase: 138059307; enoyl-CoA hydratase / long-chain 3-hydroxyacyl-CoA dehydrogenase: 138045464.
4. trans-2,3-Dehydroacyl-CoA => Acyl-CoA. Acyl-CoA + NADP+ <=> trans-2,3-Dehydroacyl-CoA + NADPH + H+ (R07162, EC 1.3.1.38). Catalysed by mitochondrial enoyl-[acyl-carrier protein] reductase / trans-2-enoyl-CoA reductase: 138045683.
5. From the substrate of step 1: Butanoyl-CoA + Acetyl-CoA => 3-Oxohexanoyl-CoA. Acetyl-CoA + Butanoyl-CoA <=> CoA + 3-Oxohexanoyl-CoA (R01177, EC 2.3.1.16). Catalysed by acetyl-CoA acyltransferase 2: 138022161; acetyl-CoA acyltransferase: 138045453.
6. 3-Oxohexanoyl-CoA <=> (S)-Hydroxyhexanoyl-CoA. (S)-Hydroxyhexanoyl-CoA + NAD+ <=> 3-Oxohexanoyl-CoA + NADH + H+ (R04748, EC 1.1.1.211, 1.1.1.35). Catalysed by 3-hydroxyacyl-CoA dehydrogenase: 138033783; enoyl-CoA hydratase / long-chain 3-hydroxyacyl-CoA dehydrogenase: 138045464.
7. (S)-Hydroxyhexanoyl-CoA <=> trans-Hex-2-enoyl-CoA. (S)-Hydroxyhexanoyl-CoA <=> trans-Hex-2-enoyl-CoA + H2O (R04749, EC 4.2.1.17). Catalysed by enoyl-CoA hydratase: 138059307; enoyl-CoA hydratase / long-chain 3-hydroxyacyl-CoA dehydrogenase: 138045464.
8. trans-Hex-2-enoyl-CoA => Hexanoyl-CoA. trans-Hex-2-enoyl-CoA + NADPH + H+ <=> Hexanoyl-CoA + NADP+ (R06985, EC 1.3.1.38). Catalysed by mitochondrial enoyl-[acyl-carrier protein] reductase / trans-2-enoyl-CoA reductase: 138045683.
9. Hexanoyl-CoA + Acetyl-CoA => 3-Oxooctanoyl-CoA. Hexanoyl-CoA + Acetyl-CoA <=> CoA + 3-Oxooctanoyl-CoA (R04747, EC 2.3.1.16). Catalysed by acetyl-CoA acyltransferase 2: 138022161; acetyl-CoA acyltransferase: 138045453.
10. 3-Oxooctanoyl-CoA <=> (S)-3-Hydroxyoctanoyl-CoA. (S)-3-Hydroxyoctanoyl-CoA + NAD+ <=> 3-Oxooctanoyl-CoA + NADH + H+ (R04745, EC 1.1.1.211, 1.1.1.35). Catalysed by 3-hydroxyacyl-CoA dehydrogenase: 138033783; enoyl-CoA hydratase / long-chain 3-hydroxyacyl-CoA dehydrogenase: 138045464.
11. (S)-3-Hydroxyoctanoyl-CoA <=> trans-Oct-2-enoyl-CoA. (S)-3-Hydroxyoctanoyl-CoA <=> trans-Oct-2-enoyl-CoA + H2O (R04746, EC 4.2.1.17). Catalysed by enoyl-CoA hydratase: 138059307; enoyl-CoA hydratase / long-chain 3-hydroxyacyl-CoA dehydrogenase: 138045464.
12. trans-Oct-2-enoyl-CoA => Octanoyl-CoA. Octanoyl-CoA + NADP+ <=> trans-Oct-2-enoyl-CoA + NADPH + H+ (R03776, EC 1.3.1.38). Catalysed by mitochondrial enoyl-[acyl-carrier protein] reductase / trans-2-enoyl-CoA reductase: 138045683.
13. Octanoyl-CoA + Acetyl-CoA => 3-Oxodecanoyl-CoA. Octanoyl-CoA + Acetyl-CoA <=> CoA + 3-Oxodecanoyl-CoA (R03778, EC 2.3.1.16). Catalysed by acetyl-CoA acyltransferase 2: 138022161; acetyl-CoA acyltransferase: 138045453.
14. 3-Oxodecanoyl-CoA <=> (S)-Hydroxydecanoyl-CoA. (S)-Hydroxydecanoyl-CoA + NAD+ <=> 3-Oxodecanoyl-CoA + NADH + H+ (R04743, EC 1.1.1.211, 1.1.1.35). Catalysed by 3-hydroxyacyl-CoA dehydrogenase: 138033783; enoyl-CoA hydratase / long-chain 3-hydroxyacyl-CoA dehydrogenase: 138045464.
15. (S)-Hydroxydecanoyl-CoA <=> trans-Dec-2-enoyl-CoA. (S)-Hydroxydecanoyl-CoA <=> trans-Dec-2-enoyl-CoA + H2O (R04744, EC 4.2.1.17). Catalysed by enoyl-CoA hydratase: 138059307; enoyl-CoA hydratase / long-chain 3-hydroxyacyl-CoA dehydrogenase: 138045464.
16. trans-Dec-2-enoyl-CoA => Decanoyl-CoA. Decanoyl-CoA + NADP+ <=> trans-Dec-2-enoyl-CoA + NADPH + H+ (R04753, EC 1.3.1.38). Catalysed by mitochondrial enoyl-[acyl-carrier protein] reductase / trans-2-enoyl-CoA reductase: 138045683.
17. Decanoyl-CoA + Acetyl-CoA => 3-Oxododecanoyl-CoA. Decanoyl-CoA + Acetyl-CoA <=> CoA + 3-Oxododecanoyl-CoA (R04742, EC 2.3.1.16). Catalysed by acetyl-CoA acyltransferase 2: 138022161; acetyl-CoA acyltransferase: 138045453.
18. 3-Oxododecanoyl-CoA <=> (S)-3-Hydroxydodecanoyl-CoA. (S)-3-Hydroxydodecanoyl-CoA + NAD+ <=> 3-Oxododecanoyl-CoA + NADH + H+ (R04741, EC 1.1.1.211, 1.1.1.35). Catalysed by 3-hydroxyacyl-CoA dehydrogenase: 138033783; enoyl-CoA hydratase / long-chain 3-hydroxyacyl-CoA dehydrogenase: 138045464.
19. (S)-3-Hydroxydodecanoyl-CoA <=> 2-trans-Dodecenoyl-CoA. (S)-3-Hydroxydodecanoyl-CoA <=> 2-trans-Dodecenoyl-CoA + H2O (R04170, EC 4.2.1.17). Catalysed by enoyl-CoA hydratase: 138059307; enoyl-CoA hydratase / long-chain 3-hydroxyacyl-CoA dehydrogenase: 138045464.
20. 2-trans-Dodecenoyl-CoA => Lauroyl-CoA. Lauroyl-CoA + NADP+ <=> 2-trans-Dodecenoyl-CoA + NADPH + H+ (R03856, EC 1.3.1.38). Catalysed by mitochondrial enoyl-[acyl-carrier protein] reductase / trans-2-enoyl-CoA reductase: 138045683.
21. Lauroyl-CoA + Acetyl-CoA => 3-Oxotetradecanoyl-CoA. Lauroyl-CoA + Acetyl-CoA <=> CoA + 3-Oxotetradecanoyl-CoA (R03858, EC 2.3.1.16). Catalysed by acetyl-CoA acyltransferase 2: 138022161; acetyl-CoA acyltransferase: 138045453.
22. 3-Oxotetradecanoyl-CoA <=> (S)-3-Hydroxytetradecanoyl-CoA. (S)-3-Hydroxytetradecanoyl-CoA + NAD+ <=> 3-Oxotetradecanoyl-CoA + NADH (R04739, EC 1.1.1.211, 1.1.1.35). Catalysed by 3-hydroxyacyl-CoA dehydrogenase: 138033783; enoyl-CoA hydratase / long-chain 3-hydroxyacyl-CoA dehydrogenase: 138045464.
23. (S)-3-Hydroxytetradecanoyl-CoA <=> trans-Tetradec-2-enoyl-CoA. (S)-3-Hydroxytetradecanoyl-CoA <=> trans-Tetradec-2-enoyl-CoA + H2O (R04740, EC 4.2.1.17). Catalysed by enoyl-CoA hydratase: 138059307; enoyl-CoA hydratase / long-chain 3-hydroxyacyl-CoA dehydrogenase: 138045464.
24. trans-Tetradec-2-enoyl-CoA => Tetradecanoyl-CoA. Tetradecanoyl-CoA + NADP+ <=> trans-Tetradec-2-enoyl-CoA + NADPH + H+ (R03989, EC 1.3.1.38). Catalysed by mitochondrial enoyl-[acyl-carrier protein] reductase / trans-2-enoyl-CoA reductase: 138045683.
25. Tetradecanoyl-CoA + Acetyl-CoA => 3-Oxopalmitoyl-CoA. Tetradecanoyl-CoA + Acetyl-CoA <=> CoA + 3-Oxopalmitoyl-CoA (R03991, EC 2.3.1.16). Catalysed by acetyl-CoA acyltransferase 2: 138022161; acetyl-CoA acyltransferase: 138045453.
26. 3-Oxopalmitoyl-CoA <=> (S)-3-Hydroxyhexadecanoyl-CoA. (S)-3-Hydroxyhexadecanoyl-CoA + NAD+ <=> 3-Oxopalmitoyl-CoA + NADH + H+ (R04737, EC 1.1.1.211, 1.1.1.35). Catalysed by 3-hydroxyacyl-CoA dehydrogenase: 138033783; enoyl-CoA hydratase / long-chain 3-hydroxyacyl-CoA dehydrogenase: 138045464.
27. (S)-3-Hydroxyhexadecanoyl-CoA <=> trans-Hexadec-2-enoyl-CoA. (S)-3-Hydroxyhexadecanoyl-CoA <=> trans-Hexadec-2-enoyl-CoA + H2O (R04738, EC 4.2.1.17). Catalysed by enoyl-CoA hydratase: 138059307; enoyl-CoA hydratase / long-chain 3-hydroxyacyl-CoA dehydrogenase: 138045464.
28. trans-Hexadec-2-enoyl-CoA => Palmitoyl-CoA. Palmitoyl-CoA + NADP+ <=> trans-Hexadec-2-enoyl-CoA + NADPH + H+ (R01278, EC 1.3.1.38). Catalysed by mitochondrial enoyl-[acyl-carrier protein] reductase / trans-2-enoyl-CoA reductase: 138045683.

Further reactions
  Palmitoyl-CoA => Hexadecanoic acid. Palmitoyl-CoA + H2O <=> CoA + Hexadecanoic acid (R01274, EC 3.1.2.2). Catalysed by acyl-coenzyme A thioesterase 7: 138051872.
  Malonyl-CoA + Very-long-chain acyl-CoA => Very-long-chain 3-oxoacyl-CoA. Very-long-chain acyl-CoA + Malonyl-CoA <=> Very-long-chain 3-oxoacyl-CoA + CO2 + CoA (R10825, EC 2.3.1.199). Catalysed by elongation of very long chain fatty acids protein 4: 138014301, 138014303, 138060478.
  Very-long-chain 3-oxoacyl-CoA => Very-long-chain (3R)-3-hydroxyacyl-CoA. Very-long-chain (3R)-3-hydroxyacyl-CoA + NADP+ <=> Very-long-chain 3-oxoacyl-CoA + NADPH + H+ (R10826, EC 1.1.1.330). Catalysed by 17beta-estradiol 17-dehydrogenase / very-long-chain 3-oxoacyl-CoA reductase: 138022358.
  Very-long-chain trans-2,3-dehydroacyl-CoA => Long-chain acyl-CoA. Very-long-chain acyl-CoA + NADP+ <=> Very-long-chain trans-2,3-dehydroacyl-CoA + NADPH + H+ (R10828, EC 1.3.1.93). Catalysed by very-long-chain enoyl-CoA reductase: 138024553.
  Long-chain acyl-CoA => Long-chain fatty acid. Long-chain acyl-CoA + H2O <=> Long-chain fatty acid + CoA (R09450, EC 3.1.2.2). Catalysed by acyl-coenzyme A thioesterase THEM4: 138038589; acyl-coenzyme A thioesterase 7: 138051872; acyl-coenzyme A thioesterase MBLAC2: 138032564.

Name of this pathway: Fatty acid elongation - Montipora capricornis (leaf plate montipora)
KEGG pathway mcaz00062
Class: Metabolism > Lipid metabolism

Modules complete in this genome
  Fatty acid elongation in mitochondria (M00085)
